One subsystem of AGORA2 Lachnospiraceae nov ERR2221278, a genome-scale metabolic model of Lachnospiraceae nov ERR2221278, version 2.01: 3 reactions and 20 genes.
Reactions are grouped by the subsystem they have in other AGORA2 strains.

reaction | equation | compartment | EC | gene rule | PMID
ATP synthase (four protons for one ATP) | ADP [cytoplasm] + 4 H+ [extracellular] + phosphate [cytoplasm] → ATP [cytoplasm] + H2O [cytoplasm] + 3 H+ [cytoplasm] | several | 3.6.3.14 | ERR2221278.contigs.RAST.CDS.3063 and ERR2221278.contigs.RAST.CDS.3071 and ERR2221278.contigs.RAST.CDS.3064 and ERR2221278.contigs.RAST.CDS.3062 and unknown gene and (ERR2221278.contigs.RAST.CDS.448 or ERR2221278.contigs.RAST.CDS.3066) and unknown gene and ERR2221278.contigs.RAST.CDS.3065 and unknown gene | -
cytochrome oxidase bd (ubiquinol-8: 2 protons) | 2 H+ [cytoplasm] + 0.5 O2 [cytoplasm] + Ubiquinol-8 [cytoplasm] → H2O [cytoplasm] + 2 H+ [extracellular] + Ubiquinone-8 [cytoplasm] | several | 1.10.3.14 | unknown genes and (ERR2221278.contigs.RAST.CDS.1086 or ERR2221278.contigs.RAST.CDS.3365 or ERR2221278.contigs.RAST.CDS.2555 or ERR2221278.contigs.RAST.CDS.2210 or ERR2221278.contigs.RAST.CDS.523) and unknown genes and (ERR2221278.contigs.RAST.CDS.2999 or ERR2221278.contigs.RAST.CDS.1087 or ERR2221278.contigs.RAST.CDS.524 or ERR2221278.contigs.RAST.CDS.2556 or ERR2221278.contigs.RAST.CDS.3363 or ERR2221278.contigs.RAST.CDS.2551) | -
Nitrate reductase (Ubiquinol-8) | 2 H+ [cytoplasm] + Nitrate [cytoplasm] + Ubiquinol-8 [cytoplasm] → H2O [cytoplasm] + 2 H+ [extracellular] + Nitrite [cytoplasm] + Ubiquinone-8 [cytoplasm] | several | 1.7.99.4 | unknown gene and (ERR2221278.contigs.RAST.CDS.1589 or ERR2221278.contigs.RAST.CDS.932) and unknown genes | -

Genes: ERR2221278.contigs.RAST.CDS.3063, ERR2221278.contigs.RAST.CDS.3071, ERR2221278.contigs.RAST.CDS.3064, ERR2221278.contigs.RAST.CDS.3062, ERR2221278.contigs.RAST.CDS.448, ERR2221278.contigs.RAST.CDS.3066, ERR2221278.contigs.RAST.CDS.3065, ERR2221278.contigs.RAST.CDS.1086, ERR2221278.contigs.RAST.CDS.3365, ERR2221278.contigs.RAST.CDS.2555, ERR2221278.contigs.RAST.CDS.2210, ERR2221278.contigs.RAST.CDS.523, ERR2221278.contigs.RAST.CDS.2999, ERR2221278.contigs.RAST.CDS.1087, ERR2221278.contigs.RAST.CDS.524, ERR2221278.contigs.RAST.CDS.2556, ERR2221278.contigs.RAST.CDS.3363, ERR2221278.contigs.RAST.CDS.2551, ERR2221278.contigs.RAST.CDS.1589, ERR2221278.contigs.RAST.CDS.932

Subsystem: Respiration